Organism: Bacillus taeanensis. Proteins placed by automatic annotation (unreviewed entries).

Sub-pathway: 2-oxobutanoate from L-threonine
Step 1 of 1: threonine ammonia-lyase (EC 4.3.1.19). Genes: ilvA (DS031_12945, A0A366XY39), DS031_04415 (A0A366Y2V2)
  L-threonine = 2-oxobutanoate + NH4(+) [RHEA:22108]

Sub-pathway: L-isoleucine from 2-oxobutanoate
Step 1 of 4: acetolactate synthase (EC 2.2.1.6). Genes: ilvN (DS031_02085, A0A366XYS8), DS031_02080 (A0A366Y3H9)
  2 pyruvate + H(+) = (2S)-2-acetolactate + CO2 [RHEA:25249]
Step 2 of 4: ketol-acid reductoisomerase (NADP(+)) (EC 1.1.1.86); ketol-acid reductoisomerase [NAD(P)(+)] (EC 1.1.1.383). Genes: ilvC (DS031_02090, A0A366Y5S1)
  (2R)-2,3-dihydroxy-3-methylbutanoate + NADP(+) = (2S)-2-acetolactate + NADPH + H(+) [RHEA:22068]
  (2R,3R)-2,3-dihydroxy-3-methylpentanoate + NADP(+) = (S)-2-ethyl-2-hydroxy-3-oxobutanoate + NADPH + H(+) [RHEA:13493]
Step 3 of 4: dihydroxy-acid dehydratase (EC 4.2.1.9). Genes: ilvD (DS031_11185, A0A366XSX6)
  (2R)-2,3-dihydroxy-3-methylbutanoate = 3-methyl-2-oxobutanoate + H2O [RHEA:24809]
  (2R,3R)-2,3-dihydroxy-3-methylpentanoate = (S)-3-methyl-2-oxopentanoate + H2O [RHEA:27694]
Step 3 of 4: dihydroxy-acid dehydratase (EC 4.2.1.9). Genes: ilvD (DS031_12525, A0A366XST6)
  (2R,3R)-2,3-dihydroxy-3-methylpentanoate = (S)-3-methyl-2-oxopentanoate + H2O [RHEA:27694]
  (2R)-2,3-dihydroxy-3-methylbutanoate = 3-methyl-2-oxobutanoate + H2O [RHEA:24809]
Step 4 of 4: branched-chain-amino-acid transaminase (EC 2.6.1.42). Genes: ilvE (DS031_02075, A0A366Y146)
  L-isoleucine + 2-oxoglutarate = (S)-3-methyl-2-oxopentanoate + L-glutamate [RHEA:24801]
  L-valine + 2-oxoglutarate = 3-methyl-2-oxobutanoate + L-glutamate [RHEA:24813]
  L-leucine + 2-oxoglutarate = 4-methyl-2-oxopentanoate + L-glutamate [RHEA:18321]

Pathway: L-isoleucine biosynthesis (amino-acid biosynthesis) in Bacillus taeanensis.
